Coenzyme metabolism > molybdenum cofactor biosynthesis > precursor Z biosynthesis > cyclic pyranopterin monophosphate synthase (CNX2)
Vaccinium macrocarpon, MapMan bin assignment (PLAZA 5.0)

Identifier: 7.1.1.1
Parent bin: Coenzyme metabolism > molybdenum cofactor biosynthesis > precursor Z biosynthesis

Genes assigned to this bin (1):
- vmacro21164
